# Lipid metabolism > glycerolipid biosynthesis > phosphatidate > mitochondrial lysophosphatidate biosynthesis > glycerol-3-phosphate acyltransferase (GPAT1-3)

Organism: Punica granatum
Source: MapMan bin assignment (PLAZA 5.0)

Genes assigned to this bin (3):
- PGR142G0479
- PGR042G2356
- PGR044G0654

Identifier: 5.2.1.3.1
Parent bin: Lipid metabolism > glycerolipid biosynthesis > phosphatidate > mitochondrial lysophosphatidate biosynthesis
